A6IK61
Organism: Rattus norvegicus (translated from human by orthology)
Evidence: text mining, prediction, high-throughput screens or automatic expansion of pathway diagrams; not curated as such by hand
Identifier: A6IK61

Text-mined or predicted regulation:
- Transcription factors without a cited paper, each regulates transcription of A6IK61: A0A8I5ZMQ8, Egr1, Esr1, Ets1, Fos, Foxa1, Hnf4a, Tfap2c, Zfp263 [PAZAR, DoRothEA confidence D]; Brf2, Hsf1, Kdm5b, Nr2f1 [ReMap, DoRothEA confidence D]